# Protein modification > phosphorylation > CAMK protein kinase superfamily > SNF1-related SnRK1 kinase complex

Organism: Triticum turgidum
Source: MapMan bin assignment (PLAZA 5.0)

Protein modification > phosphorylation > CAMK protein kinase superfamily > SNF1-related SnRK1 kinase complex > catalytic subunit alpha (14):
TRITD1Av1G201460, TRITD1Bv1G192610, TRITD3Av1G185330, TRITD3Av1G269120, TRITD3Av1G269160, TRITD3Bv1G167520, TRITD3Bv1G262890, TRITD3Bv1G263440, TRITD3Bv1G263530, TRITD3Bv1G263560, TRITD3Bv1G263730, TRITD4Av1G051430, TRITD4Av1G051470, TRITD4Bv1G125950

Protein modification > phosphorylation > CAMK protein kinase superfamily > SNF1-related SnRK1 kinase complex > regulatory subunit beta (6):
TRITD1Bv1G001310, TRITD1Av1G185180, TRITD2Bv1G032900, TRITD1Bv1G173400, TRITD4Bv1G111970, TRITD4Av1G063970

Protein modification > phosphorylation > CAMK protein kinase superfamily > SNF1-related SnRK1 kinase complex > regulatory subunit gamma (5):
TRITD2Bv1G070520, TRITD2Av1G167930, TRITD3Bv1G237340, TRITD2Bv1G139650, TRITD3Av1G245600

Protein modification > phosphorylation > CAMK protein kinase superfamily > SNF1-related SnRK1 kinase complex > regulatory subunit betagamma (4):
TRITD2Av1G176580, TRITD2Bv1G144850, TRITD4Av1G209010, TRITD5Bv1G250840

Identifier: 18.4.5.1
Parent bin: Protein modification > phosphorylation > CAMK protein kinase superfamily
Child terms with annotated genes: Protein modification > phosphorylation > CAMK protein kinase superfamily > SNF1-related SnRK1 kinase complex > catalytic subunit alpha (14); Protein modification > phosphorylation > CAMK protein kinase superfamily > SNF1-related SnRK1 kinase complex > regulatory subunit beta (6); Protein modification > phosphorylation > CAMK protein kinase superfamily > SNF1-related SnRK1 kinase complex > regulatory subunit gamma (5); Protein modification > phosphorylation > CAMK protein kinase superfamily > SNF1-related SnRK1 kinase complex > regulatory subunit betagamma (4)
